Glycerol degradation via glycerol kinase pathway in Phaeovibrio sulfidiphilus

Class: Polyol metabolism. Proteins placed by automatic annotation (unreviewed entries).

Sub-pathway: sn-glycerol 3-phosphate from glycerol
Step 1 of 1: glycerol kinase (EC 2.7.1.30). Genes: glpK (IHV25_06025, A0A8J7CDQ8)
  glycerol + ATP = sn-glycerol 3-phosphate + ADP + H(+) [RHEA:21644]

Sub-pathway: glycerone phosphate from sn-glycerol 3-phosphate (anaerobic route)
Step 1 of 1: glycerol-3-phosphate dehydrogenase (EC 1.1.5.3). Genes: glpA (IHV25_06005, A0A8J7CQT6), glpB (IHV25_06010, A0A8J7CW90)
  a quinone + sn-glycerol 3-phosphate = dihydroxyacetone phosphate + a quinol [RHEA:18977]
